L-rhamnose metabolism in Mesorhizobium erdmanii

Class: Carbohydrate metabolism. Proteins placed by automatic annotation (unreviewed entries).

Member: L-rhamnose mutarotase (EC 5.1.3.32). Genes: rhaM (EB233_31740, A0A6M7UQN4)
  alpha-L-rhamnose = beta-L-rhamnose [RHEA:25584]
